Organism: Oxynema aestuarii AP17. Proteins placed by automatic annotation (unreviewed entries).

Sub-pathway: phenylpyruvate from prephenate
Step 1 of 1: prephenate dehydratase (EC 4.2.1.51). Genes: pheA (HCG48_19915, A0A6H1U128)
  prephenate + H(+) = 3-phenylpyruvate + CO2 + H2O [RHEA:21648]

Pathway: L-phenylalanine biosynthesis (amino-acid biosynthesis) in Oxynema aestuarii AP17.
